# Citrate cycle (TCA cycle) - Paracoccus denitrificans
KEGG pathway pde00020
Organism: Paracoccus denitrificans (Prokaryotes > Bacteria > Alphaproteobacteria > Paracoccus)
The steps and any description are KEGG's general ones. This genome's genes are matched to them by orthology.
Class: Metabolism > Carbohydrate metabolism

The citrate cycle (TCA cycle, Krebs cycle) is an important aerobic pathway for the final steps of the oxidation of carbohydrates and fatty acids. The cycle starts with acetyl-CoA, the activated form of acetate, derived from glycolysis and pyruvate oxidation for carbohydrates and from beta oxidation of fatty acids. The two-carbon acetyl group in acetyl-CoA is transferred to the four-carbon compound of oxaloacetate to form the six-carbon compound of citrate. In a series of reactions two carbons in citrate are oxidized to CO2 and the reaction pathway supplies NADH for use in the oxidative phosphorylation and other metabolic processes. The pathway also supplies important precursor metabolites including 2-oxoglutarate. At the end of the cycle the remaining four-carbon part is transformed back to oxaloacetate. According to the genome sequence data, many organisms seem to lack genes for the full cycle, but contain genes for specific segments.

Citrate cycle (TCA cycle, Krebs cycle) (module M00009, complete in this genome):
Step 1: Acetyl-CoA + Oxaloacetate <=> Citrate. Citrate + CoA <=> Acetyl-CoA + H2O + Oxaloacetate (R00351, EC 2.3.3.1, 2.3.3.5). Catalysed by citrate synthase: Pden_3716; 2-methylcitrate synthase: Pden_1347.
Step 2: Citrate <=> Isocitrate. Citrate <=> cis-Aconitate + H2O (R01325, EC 4.2.1.3). Catalysed by aconitate hydratase: Pden_3071, Pden_4301; aconitate hydratase 2 / 2-methylisocitrate dehydratase: Pden_4567. Then: Isocitrate <=> cis-Aconitate + H2O (R01900, EC 4.2.1.3). Catalysed by aconitate hydratase: Pden_3071, Pden_4301; aconitate hydratase 2 / 2-methylisocitrate dehydratase: Pden_4567. Alternatively: Citrate <=> Isocitrate (R01324, EC 4.2.1.3). Catalysed by aconitate hydratase: Pden_3071, Pden_4301; aconitate hydratase 2 / 2-methylisocitrate dehydratase: Pden_4567.
Step 3: Isocitrate => 2-Oxoglutarate. Isocitrate + NADP+ <=> Oxalosuccinate + NADPH + H+ (R01899, EC 1.1.1.42). Catalysed by isocitrate dehydrogenase: Pden_2961. Then: Oxalosuccinate <=> 2-Oxoglutarate + CO2 (R00268, EC 1.1.1.42). Catalysed by isocitrate dehydrogenase: Pden_2961. Alternatively: Isocitrate + NADP+ <=> 2-Oxoglutarate + CO2 + NADPH + H+ (R00267, EC 1.1.1.42). Catalysed by isocitrate dehydrogenase: Pden_2961.
Step 4: 2-Oxoglutarate + Enzyme N6-(lipoyl)lysine => [Dihydrolipoyllysine-residue succinyltransferase] S-succinyldihydrolipoyllysine. 2-Oxoglutarate + Thiamin diphosphate <=> 3-Carboxy-1-hydroxypropyl-ThPP + CO2 (R00621, EC 1.2.4.2). Catalysed by 2-oxoglutarate dehydrogenase E1 component: Pden_0555. Then: 3-Carboxy-1-hydroxypropyl-ThPP + Enzyme N6-(lipoyl)lysine <=> [Dihydrolipoyllysine-residue succinyltransferase] S-succinyldihydrolipoyllysine + Thiamin diphosphate (R03316, EC 1.2.4.2). Catalysed by 2-oxoglutarate dehydrogenase E1 component: Pden_0555. Alternatively: 2-Oxoglutarate + Enzyme N6-(lipoyl)lysine <=> [Dihydrolipoyllysine-residue succinyltransferase] S-succinyldihydrolipoyllysine + CO2 (R01700, EC 1.2.4.2). Catalysed by 2-oxoglutarate dehydrogenase E1 component: Pden_0555.
Step 5: [Dihydrolipoyllysine-residue succinyltransferase] S-succinyldihydrolipoyllysine <=> Succinyl-CoA + Enzyme N6-(dihydrolipoyl)lysine. Succinyl-CoA + Enzyme N6-(dihydrolipoyl)lysine <=> CoA + [Dihydrolipoyllysine-residue succinyltransferase] S-succinyldihydrolipoyllysine (R02570, EC 2.3.1.61). Catalysed by 2-oxoglutarate dehydrogenase E2 component (dihydrolipoamide succinyltransferase): Pden_1603, Pden_0554.
Step 6: Enzyme N6-(dihydrolipoyl)lysine <=> Enzyme N6-(lipoyl)lysine. Enzyme N6-(dihydrolipoyl)lysine + NAD+ <=> Enzyme N6-(lipoyl)lysine + NADH + H+ (R07618, EC 1.8.1.4). Catalysed by dihydrolipoyl dehydrogenase: Pden_0611, Pden_0551, Pden_4760.
Step 7: Succinyl-CoA <=> Succinate. ATP + Succinate + CoA <=> ADP + Orthophosphate + Succinyl-CoA (R00405, EC 6.2.1.5). Catalysed by succinyl-CoA synthetase alpha subunit: Pden_0558; succinyl-CoA synthetase beta subunit: Pden_0559. Alternatively: Succinyl-CoA + Acetate <=> Acetyl-CoA + Succinate (R10343, EC 2.8.3.18). Catalysed by succinyl-CoA:acetate CoA-transferase: Pden_4309.
Step 8: Succinate <=> Fumarate. Quinone + Succinate <=> Hydroquinone + Fumarate (R02164, EC 1.3.5.1). Catalysed by succinate dehydrogenase flavoprotein subunit: Pden_0569; succinate dehydrogenase iron-sulfur subunit: Pden_0572, Pden_3022; succinate dehydrogenase cytochrome b subunit: Pden_3021, Pden_0567; succinate dehydrogenase membrane anchor subunit: Pden_3020, Pden_0568.
Step 9: Fumarate <=> (S)-Malate. (S)-Malate <=> Fumarate + H2O (R01082, EC 4.2.1.2). Catalysed by fumarate hydratase, class I: Pden_4119; fumarate hydratase, class II: Pden_1908.
Step 10: (S)-Malate <=> Oxaloacetate. (S)-Malate + NAD+ <=> Oxaloacetate + NADH + H+ (R00342, EC 1.1.1.37). Catalysed by malate dehydrogenase: Pden_0561.

Pyruvate oxidation, pyruvate => acetyl-CoA (module M00307, complete in this genome):
Step 1: Pyruvate + Thiamin diphosphate => 2-(alpha-Hydroxyethyl)thiamine diphosphate. Pyruvate + Thiamin diphosphate <=> 2-(alpha-Hydroxyethyl)thiamine diphosphate + CO2 (R00014, EC 1.2.4.1). Catalysed by pyruvate dehydrogenase E1 component subunit alpha: Pden_3892; pyruvate dehydrogenase E1 component subunit beta: Pden_3891.
Step 2: 2-(alpha-Hydroxyethyl)thiamine diphosphate + Enzyme N6-(lipoyl)lysine <=> [Dihydrolipoyllysine-residue acetyltransferase] S-acetyldihydrolipoyllysine + Thiamin diphosphate (R03270, EC 1.2.4.1). Catalysed by pyruvate dehydrogenase E1 component subunit alpha: Pden_3892; pyruvate dehydrogenase E1 component subunit beta: Pden_3891.
Step 3: [Dihydrolipoyllysine-residue acetyltransferase] S-acetyldihydrolipoyllysine <=> Acetyl-CoA + Enzyme N6-(dihydrolipoyl)lysine. Acetyl-CoA + Enzyme N6-(dihydrolipoyl)lysine <=> CoA + [Dihydrolipoyllysine-residue acetyltransferase] S-acetyldihydrolipoyllysine (R02569, EC 2.3.1.12). Catalysed by pyruvate dehydrogenase E2 component (dihydrolipoyllysine-residue acetyltransferase): Pden_4983, Pden_3890.
Alternative to steps 1-3: Pyruvate => Acetyl-CoA. Pyruvate + CoA + NAD+ <=> Acetyl-CoA + CO2 + NADH + H+ (R00209, EC 1.2.1.104). Catalysed by pyruvate dehydrogenase E1 component subunit alpha: Pden_3892; pyruvate dehydrogenase E1 component subunit beta: Pden_3891; dihydrolipoyl dehydrogenase: Pden_0611, Pden_0551, Pden_4760; pyruvate dehydrogenase E2 component (dihydrolipoyllysine-residue acetyltransferase): Pden_4983, Pden_3890.
Step 4: Enzyme N6-(dihydrolipoyl)lysine <=> Enzyme N6-(lipoyl)lysine. Reaction R07618 (Pden_0611, Pden_0551, Pden_4760), as in step 6 of module M00009.

Further reactions:
Oxaloacetate => Phosphoenolpyruvate. ATP + Oxaloacetate <=> ADP + Phosphoenolpyruvate + CO2 (R00341, EC 4.1.1.49). Catalysed by phosphoenolpyruvate carboxykinase (ATP): Pden_2852.
Pyruvate => Oxaloacetate. ATP + Pyruvate + HCO3- <=> ADP + Orthophosphate + Oxaloacetate (R00344, EC 6.4.1.1). Catalysed by pyruvate carboxylase: Pden_4144.

Compounds on the reference map, across all species:
Pyruvate; Acetyl-CoA; 2-Oxoglutarate; Oxaloacetate; Succinate; Thiamin diphosphate; Phosphoenolpyruvate; Succinyl-CoA; Fumarate; (S)-Malate; Citrate; Isocitrate; cis-Aconitate; 2-(alpha-Hydroxyethyl)thiamine diphosphate; Oxalosuccinate; 3-Carboxy-1-hydroxypropyl-ThPP; Enzyme N6-(lipoyl)lysine; Enzyme N6-(dihydrolipoyl)lysine; [Dihydrolipoyllysine-residue succinyltransferase] S-succinyldihydrolipoyllysine; [Dihydrolipoyllysine-residue acetyltransferase] S-acetyldihydrolipoyllysine

Modules complete in this genome:
Citrate cycle, first carbon oxidation, oxaloacetate => 2-oxoglutarate (M00010)
Citrate cycle, second carbon oxidation, 2-oxoglutarate => oxaloacetate (M00011)
Gluconeogenesis, oxaloacetate => fructose-6P (M00003)
Citrate cycle (TCA cycle, Krebs cycle) (M00009)
Pyruvate oxidation, pyruvate => acetyl-CoA (M00307)
Methylcitrate cycle (M00982)

Related pathways:
Glycolysis / Gluconeogenesis; Ascorbate and aldarate metabolism; Fatty acid biosynthesis; Fatty acid degradation; Oxidative phosphorylation; Arginine biosynthesis; Alanine, aspartate and glutamate metabolism; Valine, leucine and isoleucine degradation; Tyrosine metabolism; D-Amino acid metabolism; Glyoxylate and dicarboxylate metabolism
